MapMan bin: Cellular respiration > oxidative phosphorylation > alternative NAD(P)H dehydrogenase activities > alternative oxidase (AOx)
Species: Panicum hallii
Database: MapMan bin assignment (PLAZA 5.0)
Identifier: 2.4.2.2
Parent bin: Cellular respiration > oxidative phosphorylation > alternative NAD(P)H dehydrogenase activities

Genes assigned to this bin (4):
Pahal.7G277800, Pahal.7G277600, Pahal.1G360600, Pahal.7G277700
